Streptomycin biosynthesis in Anabaena sp. 90
Subsystem of KBase model GCF_000312705.1, a genome-scale metabolic model of Anabaena sp. 90. It holds 6 reactions and 11 genes.
The model file names no subsystems; reactions are grouped by the subsystem or pathway that their identifiers have in BiGG, VMH, KEGG or MetaCyc, so a group may be only a fragment of its pathway.

1. dTTP:alpha-D-glucose-1-phosphate thymidylyltransferase (rxn01675_c0), EC 2.7.7.24
   Glucose-1-phosphate + TTP <=> PPi + dTDPglucose  (cytosol)
   Genes: ANA_RS12435

2. dTDPglucose 4,6-hydro-lyase (rxn01997_c0), EC 4.2.1.46
   dTDPglucose => H2O + dTDP-4-oxo-6-deoxy-D-glucose  (cytosol)
   Genes: ANA_RS20275 and ANA_RS15600 and ANA_RS15035

3. dTDP-4-dehydro-6-deoxy-D-glucose 3,5-epimerase (rxn02000_c0), EC 5.1.3.13
   dTDP-4-oxo-6-deoxy-D-glucose <=> dTDP-4-oxo-L-rhamnose  (cytosol)
   Genes: ANA_RS12445 and ANA_RS00145

4. dTDP-6-deoxy-L-mannose:NADP+ 4-oxidoreductase (rxn02003_c0), EC 1.1.1.133
   NADP + dTDP-rhamnose <=> NADPH + H+ + dTDP-4-oxo-L-rhamnose  (cytosol)
   Genes: ANA_RS16785 and ANA_RS12440

5. 1D-myo-Inositol 3-phosphate phosphohydrolase (rxn00883_c0), EC 3.1.3.25
   H2O + Inositol 3-phosphate => Phosphate + L-Inositol  (cytosol)
   Genes: ANA_RS06485

6. ATP:D-glucose 6-phosphotransferase (rxn00216_c0), EC 2.7.1.1, 2.7.1.2
   ATP + D-Glucose <=> ADP + H+ + D-glucose-6-phosphate  (cytosol)
   Genes: ANA_RS10730 and ANA_RS05105